Neuroactive ligand-receptor interaction - Ictalurus punctatus (channel catfish) (part 1 of 2)
KEGG pathway ipu04080
Organism: Ictalurus punctatus (channel catfish) (Eukaryotes > Animals > Fishes > Siluriformes)
Genes are placed on KEGG's reference pathway by orthology. The organism may not use every step.
Class: Environmental Information Processing > Signaling molecules and interaction

Interactions and regulation (reference wiring, genes placed by orthology)
- Key: -> activation, -| inhibition, => induced expression, =| repressed expression, --- binding, -+- dissociation, ..> indirect effect, -/- lost interaction, ... state change.
- Acetylcholine -> chrm1b group (chrm1b, chrm1a, chrm2b, chrm2a, chrm3a, chrm3b, chrm4a, chrm5b, chrm5a)
- L-Adrenaline/L-Noradrenaline -> adra1aa group (adra1aa, adra1ab, adra1bb, adra1ba, adra1d, adra2a, adra2b, adra2c, adra2da, adra2db, adrb1, adrb2b, adrb3a, 108260662 [ADRA2C])
- Dopamine -> drd1a group (drd1a, drd1b, drd2b, parietopsin, drd2l, drd2a, drd3, drd4b, drd4a, drd5a, 108269598 [DRD5])
- ghrl/108272045 [GHRL] -> ghsra/ghsrb/108275694 [GHSR]
- pomca/pomcb -> mc2r group (mc2r, mc3r, mc4r, mc5ra, mc5rb)
- tryp group (tryp, prss1, zmp:0000001088, f2, plg, 108257933 [PRSS1_2_3], 108257934 [PRSS1_2_3], 108265257 [PRSS1_2_3], 108273518 [PRSS1_2_3], 108275599 [PRSS1_2_3], si:dkey-33m11.8, si:dkey-33m11.7) -> f2r group (f2r, f2rl2, 108278807 [F2RL1], 108278684 [F2RL2], si:ch211-132p1.2)
- uts2b/uts2a -> uts2r5 group (uts2r5, uts2r4, uts2r1, 108274136 [UTS2R])
- avp/108260228 [AVP] -> avpr1aa group (avpr1aa, avpr1ab, avpr2b.1, avpr2aa, avpr2ab)
- Anandamide/2-Arachidonoylglycerol -> cnr1
- 2-Acetyl-1-alkyl-sn-glycero-3-phosphocholine -> ptafr
- calca group (calca, adma, adm2b, adm2a, 108269086 [CALC], 108279678 [IAPP]) -> calcr group (calcr, calcrla, calcrlb, calcrl2)
- crhb group (crhb, crha, ucn1, ucn3l, 108271721 [UCN2_3]) -> crhr1/crhr2/108273210 [CRHR1]
- Calcitonin -> calcr group
- lypd6/lypd6b/108272586 [LYPD6] -> chrna1 group (chrna1, chrna2b, chrna2a, chrna3, chrna4b, chrna5, chrna6, chrna8, chrna7a, chrna11, chrna9a, chrnb1, chrnb1l, chrnb5a, chrnb2, chrnb5b, chrnb3a, chrnb3b, chrnb4, chrnd, chrne, 108266097 [CHRNA1], 108274439 [CHRNA7], 108274616 [CHRNA9])
- N-Acetylaspartylglutamate -> grin1b group (grin1b, grin1a, grin2ab, grin2aa, grin2bb, grin2cb, grin2ca, grin2da, grin2db, grin3a, grin3ba, grin3bb, 108272399 [GRIN2B])
- 4-Aminobutanoate -> gabra2a group (gabra2a, gabra4, gabra5, gabra6a, gabra6b, gabra1, gabrb1, gabrb3, gabrb2a, gabrd, gabrg1, gabrg2, gabrzb, gabrz, gabrr1, gabrr2b, gabrr2a, gabrr3a, gabrb4, 108268623 [GABRA], 108278460 [GABRA], 108278475 [GABRB], 108272279 [GABRG], 108256477 [GABRR], 108270165 [GABRR])
- Acetylcholine -> chrna1 group
- Serotonin -> htr1fb group (htr1fb, htr1fa, htr1b, htr1d, htr1ab, htr2cl1, htr2b, htr2ab, htr4, htr5ab, htr5aa, htr6, htr7c, htr7a, 108255563 [HTR1], 108265150 [HTR1], 108265185 [HTR1], 108275856 [HTR1], 108278586 [HTR2], 108260501 [HTR4], si:dkey-247m21.3, 108273630 [HTR7])
- Histamine -> hrh1 group (hrh1, hrh2a, hrh2b, hrh3, 108267321 [HRH3], 108270583 [HRH3])
- Tyramine/Tryptamine/Octopamine -> taar1b group (taar1b, taar11, 108255028 [TAAR], 108255032 [TAAR], 108255037 [TAAR], 108255042 [TAAR], 108255046 [TAAR], 108255051 [TAAR], 108255059 [TAAR], 108255066 [TAAR], 108255182 [TAAR], 108255219 [TAAR], 108255222 [TAAR], 108259050 [TAAR], 108261192 [TAAR], 108261497 [TAAR], 108261498 [TAAR], 108261629 [TAAR], 108274094 [TAAR], 108275339 [TAAR], 108275345 [TAAR], 108275353 [TAAR], 108275362 [TAAR], 108275372 [TAAR], 108275381 [TAAR], 108275389 [TAAR], 108275398 [TAAR], 108275407 [TAAR], 108275411 [TAAR], 108275418 [TAAR], 108275421 [TAAR], 108275427 [TAAR], 108275445 [TAAR], 108275459 [TAAR], 108275489 [TAAR], 108275497 [TAAR], 108275755 [TAAR], 108275799 [TAAR], 108275822 [TAAR], 108275836 [TAAR], 108275852 [TAAR], 108275861 [TAAR], 108276673 [TAAR], 128635111 [TAAR], 128635112 [TAAR])
- nmu/nms -> nmur1a/nmur3/108268311 [NMUR1]
- npffl/npvf -> npffr1l2 group (npffr1l2, npffr1l3, npffr1l1, npffr2a, 108259755 [NPFFR2])
- prlh2 -> prlhr2a/prlh2r
- pmch -> mchr2b
- gnrh2/108265734 [GNRH] -> gnrhr1/108258408 [GNRHR]
- trh -> trhrb group (trhrb, trhra, trhr2, 108266045 [TRHR])
- gcga/gcgb -> gcgra/gcgrb
- gcga/gcgb -> 108273454 [GLP2R]
- ATP/UTP/ADP -> p2rx1 group (p2rx1, p2rx2, p2rx3b, p2rx3a, p2rx4a, p2rx5, p2rx8)
- L-Glutamate -> gria1a group (gria1a, gria1b, gria2a, gria2b, gria3a, gria3b, gria4a, gria4b, grik1a, grik1b, grik2, grik3, grik4, grik5, grid1a, grid1b, grid2, grin1b, grin1a, grin2ab, grin2aa, grin2bb, grin2cb, grin2ca, grin2da, grin2db, grin3a, grin3ba, grin3bb, 108279510 [GRIK2], 108272399 [GRIN2B])
- L-Aspartate -> gria1a group
- L-Cysteate -> gria1a group
- L-Homocysteic acid -> gria1a group
- apela -> aplnra/aplnr2/aplnrb
- agt -> agtr1b/agtr2
- apln -> aplnra/aplnr2/aplnrb
- npy/pyya -> npy1r group (npy1r, npy2r, npy7r, gpr83, 108280271 [GPR83])
- npb/108277132 [NPB] -> npbwr2b/108275624 [NPBWR2]
- fshb/cga -> fshr
- lhb/cga -> lhcgr/100305044 [LHCGR]
- tshba/cga -> tshr
- gpha2/gphb5 -> tshr
- Melatonin -> mtnr1c group (mtnr1c, mtnr1aa, mtnr1ab, mtnr1al, mtnr1bb, mtnr1ba)
- 1-Acyl-sn-glycerol 3-phosphate -> lpar4 group (lpar4, lpar1, lpar2a, lpar2b, lpar3)
- ghrh -> ghrhrl
- pth1b/pth2 -> pth1r group (pth1r, pth3r, pth2rb, pth2ra)
- adcyap1b/adcyap1a -> adcyap1r1b/adcyap1r1a
- Glycine -> glra1 group (glra1, glra2, glra3, glrba, glrbb)
- beta-Alanine -> glra1 group
- Taurine -> glra1 group
- N-Arachidonyldopamine -> trpv1/108260043 [TRPV1]
- grp -> grpr
- kng1 -> si:dkey-63b1.1/108269657 [BDKRB2]/108269666 [BDKRB2]
- Bombesin -> grpr
- nts -> ntsr1/108260572 [NTSR1]
- pomca group (pomca, pomcb, penkb, penka, pdyn, pnocb, pnoca) -> oprd1b group (oprd1b, oprd1a, oprk1, oprm1, oprl1, 108267332 [OPRK1], 108275540 [OPRL1])
- Morphine -> oprd1b group
- Endomorphin-1/Endomorphin-2 -> oprd1b group
- Prostaglandin E2 -> ptger1c group (ptger1c, ptger1b, ptger2b, ptger2a, ptger3, ptger4a, ptger4c)
- Sphingosine 1-phosphate/Sphinganine 1-phosphate -> s1pr1 group (s1pr1, s1pr2, s1pr4, s1pr5a, s1pr5b, 108279344 [S1PR3])
- Leukotriene B4 -> ltb4r group (ltb4r, ltb4r2a, ltb4r2b, 108255361 [LTB4R1], 108255362 [LTB4R1], 108255363 [LTB4R1], 108255426 [LTB4R1], si:dkey-148a17.6, si:dkey-148a17.5, 108264368 [LTB4R1])
- vip/vipb -> vipr1b group (vipr1b, ghrhrb, ghrhra, vipr1a, vipr2)
- N-Oleoyldopamine -> trpv1/108260043 [TRPV1]
- Anandamide -> trpv1/108260043 [TRPV1]
- Porphyrin -> tspo
- Palmitoylethanolamide -> trpv1/108260043 [TRPV1]
- c5 -> c5ar1/108277390 [C5AR1]
- ccka/cckb -> cckbra/cckbrb/cckar
- oxt/108265942 [OXT] -> oxtra/oxtrb
- sst1.1 group (sst1.1, sst5, sst1.2, sst6, sst7) -> sstr1b group (sstr1b, sstr1a, sstr2a, sst3b, sstr3a, sstr5, 108260271 [SSTR2], 108273452 [SSTR2])
- hcrt -> hcrtr2
- Prostaglandin F2alpha -> ptgfr
- Prostaglandin I2 -> ptgir
- Thromboxane A2 -> tbxa2r
- rln3a group (rln3a, rln3b, insl5b, rln1, insl5a) -> rxfp1 group (rxfp1, rxfp2l, rxfp2a, rxfp2b, rxfp3.3a1, rxfp3.3a2, rxfp3.2b, rxfp3.3b, rxfp3, rxfp3.2a)
- L-Glutamate/L-Aspartate/L-Cysteate -> grm1b group (grm1b, grm1a, grm2a, grm2b, grm3, grm4, grm5a, grm5b, grm6a, grm7, grm8b, grm8a, 108271537 [GRM4])
- gh1/smtlb -> ghrb/ghra
- Cortisol -> nr3c1/108278798 [NR3C1]
- Triiodothyronine/Thyroxine -> thrab/108272791 [THRB]
- edn1 group (edn1, edn2, 108261220 [EDN2], si:ch211-202p1.5, 108255139 [EDN3]) -> ednraa group (ednraa, ednrab, ednrba, 108268917 [EDNRB])
- gal/gall -> galr1a group (galr1a, galr1b, galr2b, 108254973 [GALR1], 108280242 [GALR1], 108274333 [GALR2], 108274568 [GALR2])
- spx/124628407 [SPX] -> galr1a group
- tac1 -> tacr1a
- tac1 -> tacr2
- tac3a/tac3b -> tacr3a/tacr3l/108275826 [TACR3]
- Adenosine -> adora1b group (adora1b, adora2ab, adora2b, 108255230 [ADORA1], 128633572 [ADORA3])
- ATP/UTP/ADP -> p2ry1 group (p2ry1, p2ry4, lpar6a, p2ry10, lpar4, gpr35b, p2ry8, p2ry11, 108263933 [P2RY2], 124628063 [P2RY2], 108274566 [P2RY1], 108275145 [P2RY1], si:dkey-78k11.9, 108264849 [P2RY6], si:dkey-3k24.8, 108276216 [LPAR6], 108279124 [LPAR6], 108279126 [LPAR6], 108277515 [P2RY14], 108256855 [P2RY11], 108257204 [P2RY11], 108257205 [P2RY11], 108257206 [P2RY11], 108257208 [P2RY11], 108257209 [P2RY11], 108257333 [P2RY11], 108261620 [P2RY11], 108261875 [P2RY11], 128628633 [P2RY11], 128629087 [P2RY11], 128629088 [P2RY11], 108280160 [P2RY13], 108280189 [P2RY13])
- Leukotriene C4/Leukotriene D4/Leukotriene E4 -> cysltr1 group (cysltr1, cysltr3, cysltr2b, cysltr2a, 108280252 [CYSLTR1])
- 4-Aminobutanoate -> gabbr2 group (gabbr2, gabbr1b, gabbr1a, gpr156)
- lepa -> lepr
- prl2/prl -> prlra
- Progesterone -> pgrmc1/pgrmc2
- Progesterone -> paqr6/paqr9
- Progesterone -> the complex of pgrmc1/pgrmc2 + tmem97

Genes
- grm6a (100304477): glutamate receptor, metabotropic 6a [K04608]
- cga (100304479): glycoprotein hormones alpha chain precursor [K08522]
- fshb (100304480): gonadotropin subunit beta-1 precursor [K05250]
- lhb (100304481): gonadotropin subunit beta-2 precursor [K08521]
- aplnra (100304482): apelin receptor A [K04174]
- pth2rb (100304486): parathyroid hormone 2 receptor [K04586]
- npy (100304501): pro-neuropeptide Y precursor [K05232]
- fshr (100304505): follicle-stimulating hormone receptor precursor [K04247]
- adcyap1b (100304507): adenylate cyclase activating polypeptide 1b precursor [K05262]
- pomca (100304596): proopiomelanocortin a precursor [K05228]
- gcga (100304621): glucagon a precursor [K05259]
- gcgb (100304622): pro-glucagon precursor [K05259]
- tshr (100304626): thyrotropin receptor precursor [K04249]
- ghrb (100304685): growth hormone receptor b precursor [K05080]
- lepa (100304688): leptin a [K05424]
- gh1 (100305005): somatotropin precursor [K05438]
- 100305044: lutropin-choriogonadotropic hormone receptor [K04248]
- ghrl (100329224): ghrelin/obestatin prepropeptide precursor [K05254]
- ghsra (100335022): growth hormone secretagogue receptor [K04284]
- ghsrb (100335024): growth hormone secretagogue receptor type 1 [K04284]
- sst1.1 (100381214): somatostatin-1 precursor [K05237]
- pgrmc1 (100528196): membrane-associated progesterone receptor component 1 [K17278]
- ccka (100528255): cholecystokinin a precursor [K05226]
- tryp (100528420): trypsin precursor [K01312; EC 3.4.21.4]
- tspo (100528466): translocator protein [K05770]
- tac1 (100528498): protachykinin-1 precursor [K05239]
- pdyn (100528666): proenkephalin-B precursor [K15840]
- cysltr1 (100528780): cysteinyl leukotriene receptor 1 [K04322]
- uts2b (108254814): prepro-urotensin II-beta [K05248]
- 108254973: galanin receptor 1 [K04230]
- 108255028: trace amine associated receptor [K05051]
- ghrh (108255031): growth hormone-releasing hormone [K05260]
- 108255032: trace amine associated receptor [K05051]
- 108255037: trace amine associated receptor [K05051]
- 108255042: trace amine associated receptor [K05051]
- 108255046: trace amine associated receptor [K05051]
- 108255051: trace amine associated receptor [K05051]
- 108255059: trace amine associated receptor [K05051]
- 108255066: trace amine associated receptor [K05051]
- 108255127: opioid growth factor receptor [K27951]
- 108255139: endothelin-3 [K05227]
- 108255182: trace amine associated receptor [K05051]
- 108255219: trace amine associated receptor [K05051]
- 108255222: trace amine associated receptor [K05051]
- 108255230: adenosine receptor A1 [K04265]
- npffr2a (108255334): neuropeptide FF receptor 2a [K08375]
- htr7c (108255340): 5-hydroxytryptamine receptor 7 [K04163]
- 108255361: leukotriene B4 receptor 1 [K04296]
- 108255362: leukotriene B4 receptor 1 [K04296]
- 108255363: leukotriene B4 receptor 1 [K04296]
- p2rx2 (108255423): P2X purinoceptor 2 [K05216]
- 108255426: leukotriene B4 receptor 1 [K04296]
- npffr1l2 (108255451): neuropeptide FF receptor 1 like 2 [K04240]
- 108255563: 5-hydroxytryptamine receptor 1 [K04153]
- c5 (108255659): complement C5 [K03994]
- f2r (108255687): coagulation factor II (thrombin) receptor [K03914]
- f2rl2 (108255689): proteinase-activated receptor 3 isoform X1 [K04235]
- grin1b (108255876): glutamate receptor ionotropic, NMDA 1b isoform X1 [K05208]
- tacr1a (108255984): tachykinin receptor 1a [K04222]
- crhb (108256093): corticotropin releasing hormone b [K05256]
- chrnd (108256105): acetylcholine receptor subunit delta [K04816]
- drd3 (108256204): dopamine receptor D3 [K04146]
- hcrt (108256275): hypocretin (orexin) neuropeptide [K05246]
- vipr1b (108256372): vasoactive intestinal polypeptide receptor 1b [K04589]
- 108256477: gamma-aminobutyric acid receptor subunit rho-3 [K05190]
- prlh2 (108256508): prolactin releasing hormone 2 [K05269]
- paqr6 (108256585): membrane progestin receptor delta [K26169]
- gabbr2 (108256790): gamma-aminobutyric acid type B receptor [K04615]
- gnrhr1 (108256797): gonadotropin-releasing hormone receptor [K04280]
- uts2r5 (108256800): urotensin 2 receptor [K04241]
- ptger1c (108256829): prostaglandin E receptor 1c (subtype EP1) [K04258]
- galr1a (108256854): galanin receptor type 1 [K04230]
- 108256855: P2Y purinoceptor 11 [K08387]
- trhrb (108256856): thyrotropin-releasing hormone receptor b [K04282]
- gabrr1 (108256869): gamma-aminobutyric acid receptor subunit rho-1 [K05190]
- gabrr2b (108256881): gamma-aminobutyric acid receptor subunit rho-2 isoform X1 [K05190]
- 108257204: P2Y purinoceptor 11 [K08387]
- 108257205: P2Y purinoceptor 11 [K08387]
- 108257206: P2Y purinoceptor 11 [K08387]
- 108257208: P2Y purinoceptor 11 [K08387]
- 108257209: P2Y purinoceptor 11 [K08387]
- s1pr2 (108257233): sphingosine 1-phosphate receptor 2 [K04292]
- gcgra (108257255): glucagon receptor [K04583]
- galr2b (108257258): galanin receptor 2b isoform X2 [K04231]
- lpar2a (108257275): lysophosphatidic acid receptor 2a [K04291]
- mc5ra (108257298): melanocortin 5a receptor [K04203]
- p2ry11 (108257332): P2Y purinoceptor 11 [K08387]
- 108257333: P2Y purinoceptor 11 [K08387]
- calcr (108257424): calcitonin receptor [K04576]
- edn1 (108257472): endothelin-1 [K16366]
- chrm5b (108257652): muscarinic acetylcholine receptor M5b [K04133]
- chrna2b (108257653): neuronal acetylcholine receptor subunit alpha-2 [K04804]
- pnocb (108257656): prepronociceptin b [K25696]
- si:dkey-63b1.1 (108257663): B2 bradykinin receptor [K03916]
- ptger2b (108257678): prostaglandin E receptor 2b subtype EP2 [K04259]
- pomcb (108257754): proopiomelanocortin b [K05228]
- plg (108257902): plasminogen [K01315; EC 3.4.21.7]
- nmu (108257921): neuromedin U [K05249]
- 108257933: trypsin-2 [K01312; EC 3.4.21.4]
- 108257934: trypsin-2 [K01312; EC 3.4.21.4]
- ptger1b (108257984): prostaglandin E receptor 1b (subtype EP1) [K04258]
- rln3a (108258150): relaxin-3a isoform X2 [K22000]
- grin2ab (108258284): glutamate receptor ionotropic, NMDA 2A [K05209]
- ednrba (108258323): endothelin receptor Ba isoform X1 [K04198]
- cckbra (108258345): cholecystokinin receptor-like [K04194]
- ucn1 (108258360): urotensin 1 [K23142]
- 108258408: gonadotropin-releasing hormone receptor [K04280]
- grin2bb (108258482): glutamate receptor, ionotropic, N-methyl D-aspartate 2B, genome duplicate b [K05210]
- rln3b (108258650): relaxin-3b isoform X1 [K22000]
- 108258708: complement C3 [K03990]
- gcgrb (108258714): glucagon receptor [K04583]
- lpar2b (108258779): lysophosphatidic acid receptor 2b isoform X1 [K04291]
- htr1fb (108258890): 5-hydroxytryptamine receptor 1F [K04153]
- sstr5 (108258989): somatostatin receptor 5 [K04221]
- 108259050: trace amine associated receptor [K05051]
- galr1b (108259125): galanin receptor type 1b [K04230]
- si:dkey-148a17.6 (108259130): leukotriene B4 receptor 1 [K04296]
- si:dkey-148a17.5 (108259148): leukotriene B4 receptor 1 [K04296]
- grpr (108259181): gastrin-releasing peptide receptor [K04169]
- rxfp3.3a1 (108259183): relaxin family peptide receptor 3 [K08397]
- chrm4a (108259214): muscarinic acetylcholine receptor M4 [K04132]
- f2 (108259272): prothrombin [K01313; EC 3.4.21.5]
- aplnr2 (108259327): apelin receptor 2 [K04174]
- trhra (108259417): thyrotropin-releasing hormone receptor [K04282]
- adra2a (108259429): adrenergic receptor alpha-2A [K04138]
- npb (108259541): preproneuropeptide B [K05267]
- hrh3 (108259590): histamine H3 receptor [K04151]
- drd2b (108259734): dopamine receptor D2b [K04145]
- 108259755: neuropeptide FF receptor 2 [K08375]
- gria3a (108259758): glutamate receptor 3 isoform X1 [K05199]
- rxfp2l (108259762): relaxin receptor 1 [K04307]
- gpr83 (108259794): G-protein coupled receptor 83 [K04210]
- chrm1b (108259847): muscarinic acetylcholine receptor M1 [K04129]
- adora2b (108259885): adenosine receptor A2b [K04267]
- mtnr1c (108259906): melatonin receptor type 1C [K04285]
- trpv1 (108260041): transient receptor potential cation channel subfamily V member 1 isoform X2 [K05222]
- 108260043: transient receptor potential cation channel subfamily V member 1 [K05222]
- p2rx5 (108260045): P2X purinoceptor 5 isoform X1 [K05219]
- chrne (108260097): acetylcholine receptor subunit epsilon [K04817]
- 108260228: arginine vasopressin [K05242]
- 108260271: somatostatin receptor 2 [K04218]
- p2rx1 (108260336): P2X purinoceptor 1 isoform X1 [K05215]
- oxt (108260424): oxytocin-neurophysin 1 isoform X2 [K05243]
- gria2a (108260487): glutamate receptor 2a isoform X1 [K05198]
- 108260501: 5-hydroxytryptamine receptor 4 [K04160]
- adra1d (108260502): adrenergic receptor alpha-1D [K04137]
- tacr3a (108260513): tachykinin receptor 3a [K04224]
- npy2r (108260554): neuropeptide Y receptor type 2 [K04205]
- chrnb3a (108260565): neuronal acetylcholine receptor subunit beta-3a [K04814]
- 108260572: neurotensin receptor 1 [K04211]
- tacr3l (108260609): tachykinin receptor 3-like [K04224]
- 108260662: adrenergic receptor alpha-2C [K04140]
- mtnr1aa (108260713): melatonin receptor type 1A-A [K04285]
- s1pr5a (108260797): sphingosine 1-phosphate receptor 5a [K04295]
- chrnb5a (108260809): neuronal acetylcholine receptor subunit beta-2 [K04813]
- ltb4r2a (108260834): leukotriene B4 receptor 2a [K04297]
- glrba (108260895): glycine receptor, beta a isoform X1 [K05196]
- apela (108260909): apelin receptor early endogenous ligand [K25355]
- npy1r (108260917): neuropeptide Y receptor type 1 [K04204]
- chrna9a (108260962): neuronal acetylcholine receptor subunit alpha-9 [K04810]
- chrna6 (108260984): neuronal acetylcholine receptor subunit alpha-6 isoform X1 [K04808]
- chrna8 (108260988): neuronal acetylcholine receptor subunit alpha-7 [K04809]
- ltb4r (108261007): leukotriene B4 receptor 1 [K04296]
- vipr2 (108261171): vasoactive intestinal peptide receptor 2 [K04590]
- 108261192: trace amine associated receptor [K05051]
- 108261220: endothelin-2 [K16367]
- crhr1 (108261365): corticotropin-releasing factor receptor 1 [K04578]
- 108261497: trace amine associated receptor [K05051]
- 108261498: trace amine associated receptor [K05051]
- 108261620: P2Y purinoceptor 11 [K08387]
- 108261629: trace amine associated receptor [K05051]
- grin3ba (108261658): glutamate receptor ionotropic, NMDA 3B [K05214]
- 108261875: P2Y purinoceptor 11 [K08387]
- p2rx3b (108262787): P2X purinoceptor 3b [K05217]
- lhcgr (108262811): lutropin-choriogonadotropic hormone receptor [K04248]
- gabrzb (108262825): gamma-aminobutyric acid receptor subunit pi [K05189]
- hcrtr2 (108262846): hypocretin (orexin) receptor 2 [K04239]
- oprm1 (108262849): mu-type opioid receptor [K04215]
- gabra2a (108262858): gamma-aminobutyric acid receptor subunit alpha-2 [K05175]
- vip (108262931): VIP peptides [K05264]
- adra2c (108262932): adrenergic receptor alpha-2C [K04140]
- glra3 (108263004): glycine receptor subunit alpha-3 isoform X1 [K05195]
- gphb5 (108263061): glycoprotein hormone beta-5 [K25484]
- ednraa (108263144): endothelin receptor type Aa [K04197]
- tacr2 (108263369): tachykinin receptor 2 [K04223]
- gabrb1 (108263432): gamma-aminobutyric acid receptor subunit beta-1 isoform X1 [K05181]
- gabrg1 (108263434): gamma-aminobutyric acid receptor subunit gamma-1 isoform X2 [K05186]
- agt (108263554): angiotensinogen [K09821]
- ogfrl1 (108263715): opioid growth factor receptor [K27951]
- 108263933: P2Y purinoceptor 2 [K04269]
- grm3 (108263977): metabotropic glutamate receptor 3 isoform X1 [K04606]
- chrna5 (108263990): neuronal acetylcholine receptor subunit alpha-5 isoform X1 [K04807]
- trhr2 (108264042): thyrotropin releasing hormone receptor 2 [K04282]
- adm2b (108264181): protein ADM2 [K25343]
- nts (108264219): neurotensin [K05235]
- 108264368: leukotriene B4 receptor 1 [K04296]
- chrna3 (108264698): neuronal acetylcholine receptor subunit alpha-3 [K04805]
- c5ar1 (108264848): C5a anaphylatoxin chemotactic receptor 1 [K04010]
- 108264849: P2Y purinoceptor 6 [K04272]
- adra1aa (108264882): adrenoceptor alpha 1Aa [K04135]
- adra2b (108264887): alpha-2B adrenergic receptor [K04139]
- ghra (108264905): growth hormone receptor a [K05080]
- ptger4a (108265018): prostaglandin E receptor 4 (subtype EP4) a [K04261]
- adora1b (108265083): adenosine receptor A1b [K04265]
- gabrd (108265105): gamma-aminobutyric acid receptor subunit delta [K05184]
- 108265150: 5-hydroxytryptamine receptor 1 [K04153]
- 108265185: 5-hydroxytryptamine receptor 1 [K04153]
- mc3r (108265186): melanocortin receptor 3 [K04201]
- 108265257: trypsin [K01312; EC 3.4.21.4]
- prss1 (108265385): trypsin-1 [K01312; EC 3.4.21.4]
- prlhr2a (108265533): prolactin releasing hormone receptor 2a [K04314]
- trh (108265549): thyrotropin-releasing hormone [K05253]
- adrb3a (108265708): adrenoceptor beta 3a isoform X1 [K04143]
- 108265734: gonadotropin-releasing hormone [K05252]
- chrnb2 (108265922): neuronal acetylcholine receptor subunit beta-2 [K04813]
- avp (108265924): vasopressin-neurophysin 2-copeptin [K05242]
- 108265942: oxytocin-neurophysin 1 [K05243]
- grid2 (108266033): glutamate receptor ionotropic, delta-2 [K05207]
- 108266045: thyrotropin-releasing hormone receptor [K04282]
- lypd6b (108266090): Ly-6/uPAR domain-containing protein 6B [K25368]
- 108266097: acetylcholine receptor subunit alpha [K04803]
- gpr156 (108266107): gamma-aminobutyric acid type B receptor-like [K04617]
- p2ry8 (108266120): P2Y purinoceptor 8 [K08386]
- cckbrb (108266130): cholecystokinin A receptor [K04194]
- pth2ra (108266237): parathyroid hormone 2 receptor a [K04586]
- grik5 (108266410): glutamate receptor ionotropic, kainate 5 [K05205]
- 108266633: secretin receptor [K04588]
- calcrla (108266827): calcitonin gene-related peptide type 1 receptor isoform X1 [K04577]
- htr1fa (108266836): 5-hydroxytryptamine receptor 1F [K04153]
